UMP biosynthesis via de novo pathway in Leucobacter massiliensis

Class: Pyrimidine metabolism. Proteins placed by automatic annotation (unreviewed entries).

Sub-pathway: (S)-dihydroorotate from bicarbonate
Step 1 of 3: carbamoyl-phosphate synthase (glutamine-hydrolyzing) (EC 6.3.5.5); glutaminase (EC 3.5.1.2). Genes: carA (B4915_03920, A0A2S9QRK5)
  hydrogencarbonate + L-glutamine + 2 ATP + H2O = carbamoyl phosphate + L-glutamate + 2 ADP + phosphate + 2 H(+) [RHEA:18633]
  L-glutamine + H2O = L-glutamate + NH4(+) [RHEA:15889]
Step 1 of 3: carbamoyl-phosphate synthase (glutamine-hydrolyzing) (EC 6.3.5.5); carbamoyl-phosphate synthase (ammonia) (EC 6.3.4.16). Genes: carB (B4915_03915, A0A2S9QRH9)
  hydrogencarbonate + L-glutamine + 2 ATP + H2O = carbamoyl phosphate + L-glutamate + 2 ADP + phosphate + 2 H(+) [RHEA:18633]
  hydrogencarbonate + NH4(+) + 2 ATP = carbamoyl phosphate + 2 ADP + phosphate + 2 H(+) [RHEA:18029]
Step 2 of 3: aspartate carbamoyltransferase (EC 2.1.3.2). Genes: pyrB (B4915_03935, A0A2S9QRJ7)
  carbamoyl phosphate + L-aspartate = N-carbamoyl-L-aspartate + phosphate + H(+) [RHEA:20013]
Step 3 of 3: dihydroorotase (EC 3.5.2.3). Genes: pyrC (B4915_03930, A0A2S9QRJ8)
  (S)-dihydroorotate + H2O = N-carbamoyl-L-aspartate + H(+) [RHEA:24296]

Sub-pathway: orotate from (S)-dihydroorotate (quinone route)
Step 1 of 1: dihydroorotate dehydrogenase (quinone) (EC 1.3.5.2). Genes: pyrD (B4915_02640, A0A2S9QRR3)
  (S)-dihydroorotate + a quinone = orotate + a quinol [RHEA:30187]

Sub-pathway: UMP from orotate
Step 1 of 2: orotate phosphoribosyltransferase (EC 2.4.2.10). Genes: pyrE (B4915_10480, A0A2S9QNU7)
  orotidine 5'-phosphate + diphosphate = orotate + 5-phospho-alpha-D-ribose 1-diphosphate [RHEA:10380]
Step 2 of 2: orotidine-5'-phosphate decarboxylase (EC 4.1.1.23). Genes: B4915_03910 (A0A2S9QRJ0)
  orotidine 5'-phosphate + H(+) = UMP + CO2 [RHEA:11596]
